Thiamine diphosphate biosynthesis in Streptomyces typhae

Class: Cofactor biosynthesis. Proteins placed by automatic annotation (unreviewed entries).

Sub-pathway: 4-amino-2-methyl-5-diphosphomethylpyrimidine from 5-amino-1-(5-phospho-D-ribosyl)imidazole
Step 2 of 3: hydroxymethylpyrimidine kinase (EC 2.7.1.49); phosphooxymethylpyrimidine kinase (EC 2.7.4.7). Genes: thiD (GPA10_35710, A0A6L6X9E3)
  4-amino-5-hydroxymethyl-2-methylpyrimidine + ATP = 4-amino-2-methyl-5-(phosphooxymethyl)pyrimidine + ADP + H(+) [RHEA:23096]
  4-amino-2-methyl-5-(phosphooxymethyl)pyrimidine + ATP = 4-amino-2-methyl-5-(diphosphooxymethyl)pyrimidine + ADP [RHEA:19893]

Sub-pathway: 4-methyl-5-(2-phosphoethyl)-thiazole from 5-(2-hydroxyethyl)-4-methylthiazole
Step 1 of 1: hydroxyethylthiazole kinase (EC 2.7.1.50). Genes: thiM (GPA10_29800, A0A6L6X501)
  5-(2-hydroxyethyl)-4-methylthiazole + ATP = 4-methyl-5-(2-phosphooxyethyl)-thiazole + ADP + H(+) [RHEA:24212]

Sub-pathway: thiamine phosphate from 4-amino-2-methyl-5-diphosphomethylpyrimidine and 4-methyl-5-(2-phosphoethyl)-thiazole
Step 1 of 1: thiamine phosphate synthase (EC 2.5.1.3). Genes: thiE (GPA10_30905, A0A6L6X599)
  2-[(2R,5Z)-2-carboxy-4-methylthiazol-5(2H)-ylidene]ethyl phosphate + 4-amino-2-methyl-5-(diphosphooxymethyl)pyrimidine + 2 H(+) = thiamine phosphate + CO2 + diphosphate [RHEA:47844]
  4-methyl-5-(2-phosphooxyethyl)-thiazole + 4-amino-2-methyl-5-(diphosphooxymethyl)pyrimidine + H(+) = thiamine phosphate + diphosphate [RHEA:22328]
  2-(2-carboxy-4-methylthiazol-5-yl)ethyl phosphate + 4-amino-2-methyl-5-(diphosphooxymethyl)pyrimidine + 2 H(+) = thiamine phosphate + CO2 + diphosphate [RHEA:47848]

Sub-pathway: thiamine diphosphate from thiamine phosphate
Step 1 of 1: thiamine-phosphate kinase (EC 2.7.4.16). Genes: thiL (GPA10_35715, A0A6L6X8V0)
  thiamine phosphate + ATP = thiamine diphosphate + ADP [RHEA:15913]

Not placed at a step:
Member: glycine oxidase (EC 1.4.3.19). Genes: thiO (GPA10_30920, A0A6L6X5K4)
  glycine + O2 + H2O = glyoxylate + H2O2 + NH4(+) [RHEA:11532]
Member: phosphomethylpyrimidine synthase (EC 4.1.99.17). Genes: thiC (GPA10_32245, A0A6L6X689)
  5-amino-1-(5-phospho-beta-D-ribosyl)imidazole + S-adenosyl-L-methionine = 4-amino-2-methyl-5-(phosphooxymethyl)pyrimidine + CO + 5'-deoxyadenosine + formate + L-methionine + 3 H(+) [RHEA:24840]
Member: thiazole synthase (EC 2.8.1.10). Genes: thiG (GPA10_30930, A0A6L6X5Y3)
  [ThiS sulfur-carrier protein]-C-terminal-Gly-aminoethanethioate + 2-iminoacetate + 1-deoxy-D-xylulose 5-phosphate = [ThiS sulfur-carrier protein]-C-terminal Gly-Gly + 2-[(2R,5Z)-2-carboxy-4-methylthiazol-5(2H)-ylidene]ethyl phosphate + 2 H2O + H(+) [RHEA:26297]
